Fatty acid synthesis in Klebsiella pneumoniae ERR2221297 (part 1 of 2)
Subsystem of AGORA2 Klebsiella pneumoniae ERR2221297, a genome-scale metabolic model of Klebsiella pneumoniae ERR2221297, version 2.01. It holds 127 reactions and 19 genes.
Reactions are grouped by the subsystem they have in other AGORA2 strains.

1. 10-methyl-trans-undec-2-enoyl-ACPNAD+ oxidoreductase (A-specific), EC 1.3.1.9
   10-methyl-trans-undec-2-enoyl-ACP + H+ + NADH -> 10-methyl-undecanoyl-ACP + NAD+  (cytoplasm)
   Genes: ERR2221297.contigs.RAST.CDS.1924

2. 10-methyl-undecanoyl-ACPmalonyl-[acyl-carrier-protein] C-acyltransferase (decarboxylating), EC 2.3.1.41
   10-methyl-undecanoyl-ACP + H+ + Malonyl-[acyl-carrier protein] -> 12-methyl-3-oxo-tridecanoyl-ACP + acyl carrier protein + CO2  (cytoplasm)
   Genes: ERR2221297.contigs.RAST.CDS.2065 and (ERR2221297.contigs.RAST.CDS.2061 or ERR2221297.contigs.RAST.CDS.5634)

3. 12-methyl-3-oxo-tridecanoyl-ACPNADP+ oxidoreductase, EC 1.1.1.100
   12-methyl-3-oxo-tridecanoyl-ACP + H+ + NADPH <-> 12-methyl-3-hydroxy-tridecanoyl-ACP + NADP+  (cytoplasm)
   Genes: ERR2221297.contigs.RAST.CDS.3727 or ERR2221297.contigs.RAST.CDS.5337 or ERR2221297.contigs.RAST.CDS.3659 or ERR2221297.contigs.RAST.CDS.5258 or ERR2221297.contigs.RAST.CDS.2063 or ERR2221297.contigs.RAST.CDS.1778 or ERR2221297.contigs.RAST.CDS.2635 or ERR2221297.contigs.RAST.CDS.2404 or ERR2221297.contigs.RAST.CDS.3775 or ERR2221297.contigs.RAST.CDS.4869

4. Fatty-acyl-ACP synthase (n-C14:0ACP), reversed
   acyl carrier protein + CO2 + H2O + Myristoyl-ACP (n-C14:0ACP) + 2 NADP+ -> Dodecanoyl-ACP (n-C12:0ACP) + 3 H+ + Malonyl-[acyl-carrier protein] + 2 NADPH  (cytoplasm)

5. 3-oxoacyl-[acyl-carrier-protein] synthase (n-C14:0), EC 2.3.1.41
   Dodecanoyl-ACP (n-C12:0ACP) + H+ + Malonyl-[acyl-carrier protein] -> 3-Oxotetradecanoyl-[acyl-carrier protein] + acyl carrier protein + CO2  (cytoplasm)
   Genes: (ERR2221297.contigs.RAST.CDS.2065 and (ERR2221297.contigs.RAST.CDS.2061 or ERR2221297.contigs.RAST.CDS.5634)) or ERR2221297.contigs.RAST.CDS.3945

6. 3-oxoacyl-[acyl-carrier-protein] reductase (n-C14:0), EC 1.1.1.100
   3-Oxotetradecanoyl-[acyl-carrier protein] + H+ + NADPH <-> (R)-3-Hydroxytetradecanoyl-[acyl-carrier protein] + NADP+  (cytoplasm)
   Genes: ERR2221297.contigs.RAST.CDS.3659 or ERR2221297.contigs.RAST.CDS.5337 or ERR2221297.contigs.RAST.CDS.3727 or ERR2221297.contigs.RAST.CDS.2063 or ERR2221297.contigs.RAST.CDS.5258 or ERR2221297.contigs.RAST.CDS.1778 or ERR2221297.contigs.RAST.CDS.3775 or ERR2221297.contigs.RAST.CDS.2404 or ERR2221297.contigs.RAST.CDS.2635 or ERR2221297.contigs.RAST.CDS.4869

7. 3-hydroxyacyl-[acyl-carrier-protein] dehydratase (n-C14:0), EC 4.2.1.59
   (R)-3-Hydroxytetradecanoyl-[acyl-carrier protein] -> H2O + trans-Tetradec-2-enoyl-[acyl-carrier protein]  (cytoplasm)

8. enoyl-[acyl-carrier-protein] reductase (NADH) (n-C14:0), EC 1.3.1.9
   H+ + NADH + trans-Tetradec-2-enoyl-[acyl-carrier protein] -> Myristoyl-ACP (n-C14:0ACP) + NAD+  (cytoplasm)
   Genes: ERR2221297.contigs.RAST.CDS.1924

9. 3-oxoacyl-[acyl-carrier-protein] synthase (n-C16:0), EC 2.3.1.41
   H+ + Malonyl-[acyl-carrier protein] + Myristoyl-ACP (n-C14:0ACP) -> 3-Oxohexadecanoyl-[acyl-carrier protein] + acyl carrier protein + CO2  (cytoplasm)
   Genes: (ERR2221297.contigs.RAST.CDS.2065 and (ERR2221297.contigs.RAST.CDS.5634 or ERR2221297.contigs.RAST.CDS.2061)) or ERR2221297.contigs.RAST.CDS.3945

10. 3-oxoacyl-[acyl-carrier-protein] reductase (n-C16:0), EC 1.1.1.100
   3-Oxohexadecanoyl-[acyl-carrier protein] + H+ + NADPH <-> R-3-hydroxypalmitoyl-[acyl-carrier protein] + NADP+  (cytoplasm)
   Genes: ERR2221297.contigs.RAST.CDS.3775 or ERR2221297.contigs.RAST.CDS.2404 or ERR2221297.contigs.RAST.CDS.2635 or ERR2221297.contigs.RAST.CDS.1778 or ERR2221297.contigs.RAST.CDS.2063 or ERR2221297.contigs.RAST.CDS.5258 or ERR2221297.contigs.RAST.CDS.3659 or ERR2221297.contigs.RAST.CDS.5337 or ERR2221297.contigs.RAST.CDS.3727 or ERR2221297.contigs.RAST.CDS.4869

11. 3-hydroxyacyl-[acyl-carrier-protein] dehydratase (n-C16:0), EC 4.2.1.59
   R-3-hydroxypalmitoyl-[acyl-carrier protein] -> H2O + trans-Hexadec-2-enoyl-[acyl-carrier protein]  (cytoplasm)

12. enoyl-[acyl-carrier-protein] reductase (NADH) (n-C16:0), EC 1.3.1.9
   H+ + NADH + trans-Hexadec-2-enoyl-[acyl-carrier protein] -> NAD+ + Palmitoyl-ACP (n-C16:0ACP)  (cytoplasm)
   Genes: ERR2221297.contigs.RAST.CDS.1924

13. 3-oxoacyl-[acyl-carrier-protein] synthase (n-C18:0), EC 2.3.1.41
   H+ + Malonyl-[acyl-carrier protein] + Palmitoyl-ACP (n-C16:0ACP) -> 3-Oxooctadecanoyl-[acyl-carrier protein] + acyl carrier protein + CO2  (cytoplasm)
   Genes: (ERR2221297.contigs.RAST.CDS.2061 or ERR2221297.contigs.RAST.CDS.5634) and ERR2221297.contigs.RAST.CDS.2065

14. 3-oxoacyl-[acyl-carrier-protein] reductase (n-C18:0), EC 1.1.1.100
   3-Oxooctadecanoyl-[acyl-carrier protein] + H+ + NADPH <-> (R)-3-Hydroxyoctadecanoyl-[acyl-carrier protein] + NADP+  (cytoplasm)
   Genes: ERR2221297.contigs.RAST.CDS.2063 or ERR2221297.contigs.RAST.CDS.5258 or ERR2221297.contigs.RAST.CDS.5337 or ERR2221297.contigs.RAST.CDS.3659 or ERR2221297.contigs.RAST.CDS.3727 or ERR2221297.contigs.RAST.CDS.3775 or ERR2221297.contigs.RAST.CDS.2404 or ERR2221297.contigs.RAST.CDS.2635 or ERR2221297.contigs.RAST.CDS.1778 or ERR2221297.contigs.RAST.CDS.4869

15. 3-hydroxyacyl-[acyl-carrier-protein] dehydratase (n-C18:0), EC 4.2.1.59
   (R)-3-Hydroxyoctadecanoyl-[acyl-carrier protein] -> H2O + trans-octadec-2-enoyl-[acyl-carrier protein]  (cytoplasm)

16. enoyl-[acyl-carrier-protein] reductase (NADH) (n-C18:0), EC 1.3.1.9
   H+ + NADH + trans-octadec-2-enoyl-[acyl-carrier protein] -> NAD+ + Octadecanoyl-ACP (n-C18:0ACP)  (cytoplasm)
   Genes: ERR2221297.contigs.RAST.CDS.1924

17. 3-oxoacyl-[acyl-carrier-protein] synthase (n-C10:0), EC 2.3.1.41
   H+ + Malonyl-[acyl-carrier protein] + Octanoyl-ACP (n-C8:0ACP) -> 3-Oxodecanoyl-[acyl-carrier protein] + acyl carrier protein + CO2  (cytoplasm)
   Genes: ((ERR2221297.contigs.RAST.CDS.5634 or ERR2221297.contigs.RAST.CDS.2061) and ERR2221297.contigs.RAST.CDS.2065) or ERR2221297.contigs.RAST.CDS.3945

18. 3-oxoacyl-[acyl-carrier-protein] reductase (n-C10:0), EC 1.1.1.100
   3-Oxodecanoyl-[acyl-carrier protein] + H+ + NADPH <-> (R)-3-Hydroxydecanoyl-[acyl-carrier protein] + NADP+  (cytoplasm)
   Genes: ERR2221297.contigs.RAST.CDS.4869 or ERR2221297.contigs.RAST.CDS.2404 or ERR2221297.contigs.RAST.CDS.2635 or ERR2221297.contigs.RAST.CDS.3775 or ERR2221297.contigs.RAST.CDS.1778 or ERR2221297.contigs.RAST.CDS.5258 or ERR2221297.contigs.RAST.CDS.2063 or ERR2221297.contigs.RAST.CDS.3727 or ERR2221297.contigs.RAST.CDS.3659 or ERR2221297.contigs.RAST.CDS.5337

19. 3-hydroxyacyl-[acyl-carrier-protein] dehydratase (n-C10:0), EC 4.2.1.59
   (R)-3-Hydroxydecanoyl-[acyl-carrier protein] -> H2O + trans-Dec-2-enoyl-[acyl-carrier protein]  (cytoplasm)

20. enoyl-[acyl-carrier-protein] reductase (NADH) (n-C10:0), EC 1.3.1.9
   H+ + NADH + trans-Dec-2-enoyl-[acyl-carrier protein] -> Decanoyl-ACP (n-C10:0ACP) + NAD+  (cytoplasm)
   Genes: ERR2221297.contigs.RAST.CDS.1924

21. 3-oxoacyl-[acyl-carrier-protein] synthase (n-C12:0), EC 2.3.1.41
   Decanoyl-ACP (n-C10:0ACP) + H+ + Malonyl-[acyl-carrier protein] -> 3-Oxododecanoyl-[acyl-carrier protein] + acyl carrier protein + CO2  (cytoplasm)
   Genes: (ERR2221297.contigs.RAST.CDS.2065 and (ERR2221297.contigs.RAST.CDS.5634 or ERR2221297.contigs.RAST.CDS.2061)) or ERR2221297.contigs.RAST.CDS.3945

22. 3-oxoacyl-[acyl-carrier-protein] reductase (n-C12:0), EC 1.1.1.100
   3-Oxododecanoyl-[acyl-carrier protein] + H+ + NADPH <-> (R)-3-Hydroxydodecanoyl-[acyl-carrier protein] + NADP+  (cytoplasm)
   Genes: ERR2221297.contigs.RAST.CDS.2635 or ERR2221297.contigs.RAST.CDS.2404 or ERR2221297.contigs.RAST.CDS.3775 or ERR2221297.contigs.RAST.CDS.1778 or ERR2221297.contigs.RAST.CDS.5258 or ERR2221297.contigs.RAST.CDS.2063 or ERR2221297.contigs.RAST.CDS.3727 or ERR2221297.contigs.RAST.CDS.5337 or ERR2221297.contigs.RAST.CDS.3659 or ERR2221297.contigs.RAST.CDS.4869

23. 3-hydroxyacyl-[acyl-carrier-protein] dehydratase (n-C12:0), EC 4.2.1.59
   (R)-3-Hydroxydodecanoyl-[acyl-carrier protein] -> H2O + trans-Dodec-2-enoyl-[acyl-carrier protein]  (cytoplasm)

24. enoyl-[acyl-carrier-protein] reductase (NADH) (n-C12:0), EC 1.3.1.9
   H+ + NADH + trans-Dodec-2-enoyl-[acyl-carrier protein] -> Dodecanoyl-ACP (n-C12:0ACP) + NAD+  (cytoplasm)
   Genes: ERR2221297.contigs.RAST.CDS.1924

25. 10-methyl-dodecanoyl-ACPmalonyl-[acyl-carrier-protein] C-acyltransferase (decarboxylating), EC 2.3.1.41
   10-methyl-dodecanoyl-ACP + H+ + Malonyl-[acyl-carrier protein] -> 12-methyl-3-oxo-tetra-decanoyl-ACP + acyl carrier protein + CO2  (cytoplasm)
   Genes: ERR2221297.contigs.RAST.CDS.2065 and (ERR2221297.contigs.RAST.CDS.2061 or ERR2221297.contigs.RAST.CDS.5634)

26. 12-methyl-3-oxo-tetra-decanoyl-ACPNADP+ oxidoreductase, EC 1.1.1.100
   12-methyl-3-oxo-tetra-decanoyl-ACP + H+ + NADPH <-> 12-methyl-3-hydroxy-tetra-decanoyl-ACP + NADP+  (cytoplasm)
   Genes: ERR2221297.contigs.RAST.CDS.4869 or ERR2221297.contigs.RAST.CDS.3775 or ERR2221297.contigs.RAST.CDS.2635 or ERR2221297.contigs.RAST.CDS.2404 or ERR2221297.contigs.RAST.CDS.1778 or ERR2221297.contigs.RAST.CDS.2063 or ERR2221297.contigs.RAST.CDS.5258 or ERR2221297.contigs.RAST.CDS.5337 or ERR2221297.contigs.RAST.CDS.3659 or ERR2221297.contigs.RAST.CDS.3727

27. 12-methyl-3-hydroxy-tetra-decanoyl-ACP hydro-lyase, EC 4.2.1.59
   12-methyl-3-hydroxy-tetra-decanoyl-ACP -> 12-methyl-trans-tetra-dec-2-enoyl-ACP + H2O  (cytoplasm)

28. 12-methyl-trans-tetra-dec-2-enoyl-ACPNAD+ oxidoreductase (A-specific), EC 1.3.1.9
   12-methyl-trans-tetra-dec-2-enoyl-ACP + H+ + NADH -> 12-methyl-tetra-decanoyl-ACP + NAD+  (cytoplasm)
   Genes: ERR2221297.contigs.RAST.CDS.1924

29. 12-methyl-tetra-decanoyl-ACPmalonyl-[acyl-carrier-protein] C-acyltransferase (decarboxylating), EC 2.3.1.41
   12-methyl-tetra-decanoyl-ACP + H+ + Malonyl-[acyl-carrier protein] -> 14-methyl-3-oxo-hexa-decanoyl-ACP + acyl carrier protein + CO2  (cytoplasm)
   Genes: ERR2221297.contigs.RAST.CDS.2065 and (ERR2221297.contigs.RAST.CDS.5634 or ERR2221297.contigs.RAST.CDS.2061)

30. 14-methyl-3-oxo-hexa-decanoyl-ACPNADP+ oxidoreductase, EC 1.1.1.100
   14-methyl-3-oxo-hexa-decanoyl-ACP + H+ + NADPH <-> 14-methyl-3-hydroxy-hexa-decanoyl-ACP + NADP+  (cytoplasm)
   Genes: ERR2221297.contigs.RAST.CDS.4869 or ERR2221297.contigs.RAST.CDS.3775 or ERR2221297.contigs.RAST.CDS.2404 or ERR2221297.contigs.RAST.CDS.2635 or ERR2221297.contigs.RAST.CDS.1778 or ERR2221297.contigs.RAST.CDS.2063 or ERR2221297.contigs.RAST.CDS.5258 or ERR2221297.contigs.RAST.CDS.5337 or ERR2221297.contigs.RAST.CDS.3659 or ERR2221297.contigs.RAST.CDS.3727

31. 14-methyl-3-hydroxy-hexa-decanoyl-ACP hydro-lyase, EC 4.2.1.59
   14-methyl-3-hydroxy-hexa-decanoyl-ACP -> 14-methyl-trans-hexa-dec-2-enoyl-ACP + H2O  (cytoplasm)

32. 14-methyl-trans-hexa-dec-2-enoyl-ACPNAD+ oxidoreductase (A-specific), EC 1.3.1.9
   14-methyl-trans-hexa-dec-2-enoyl-ACP + H+ + NADH -> 14-methyl-hexa-decanoyl-ACP + NAD+  (cytoplasm)
   Genes: ERR2221297.contigs.RAST.CDS.1924

33. 11-methyl-dodecanoyl-ACPmalonyl-[acyl-carrier-protein] C-acyltransferase (decarboxylating), EC 2.3.1.41
   11-methyl-dodecanoyl-ACP + H+ + Malonyl-[acyl-carrier protein] -> 13-methyl-3-oxo-tetra-decanoyl-ACP + acyl carrier protein + CO2  (cytoplasm)
   Genes: (ERR2221297.contigs.RAST.CDS.5634 or ERR2221297.contigs.RAST.CDS.2061) and ERR2221297.contigs.RAST.CDS.2065

34. 13-methyl-3-oxo-tetra-decanoyl-ACPNADP+ oxidoreductase, EC 1.1.1.100
   13-methyl-3-oxo-tetra-decanoyl-ACP + H+ + NADPH <-> 13-methyl-3-hydroxy-tetra-decanoyl-ACP + NADP+  (cytoplasm)
   Genes: ERR2221297.contigs.RAST.CDS.4869 or ERR2221297.contigs.RAST.CDS.2063 or ERR2221297.contigs.RAST.CDS.5258 or ERR2221297.contigs.RAST.CDS.3659 or ERR2221297.contigs.RAST.CDS.5337 or ERR2221297.contigs.RAST.CDS.3727 or ERR2221297.contigs.RAST.CDS.3775 or ERR2221297.contigs.RAST.CDS.2635 or ERR2221297.contigs.RAST.CDS.2404 or ERR2221297.contigs.RAST.CDS.1778

35. 13-methyl-3-hydroxy-tetra-decanoyl-ACP hydro-lyase, EC 4.2.1.59
   13-methyl-3-hydroxy-tetra-decanoyl-ACP -> 13-methyl-trans-tetra-dec-2-enoyl-ACP + H2O  (cytoplasm)

36. 13-methyl-trans-tetra-dec-2-enoyl-ACPNAD+ oxidoreductase (A-specific), EC 1.3.1.9
   13-methyl-trans-tetra-dec-2-enoyl-ACP + H+ + NADH -> 13-methyl-tetra-decanoyl-ACP + NAD+  (cytoplasm)
   Genes: ERR2221297.contigs.RAST.CDS.1924

37. 13-methyl-tetra-decanoyl-ACPmalonyl-[acyl-carrier-protein] C-acyltransferase (decarboxylating), EC 2.3.1.41
   13-methyl-tetra-decanoyl-ACP + H+ + Malonyl-[acyl-carrier protein] -> 15-methyl-3-oxo-hexa-decanoyl-ACP + acyl carrier protein + CO2  (cytoplasm)
   Genes: ERR2221297.contigs.RAST.CDS.2065 and (ERR2221297.contigs.RAST.CDS.2061 or ERR2221297.contigs.RAST.CDS.5634)

38. 15-methyl-3-oxo-hexa-decanoyl-ACPNADP+ oxidoreductase, EC 1.1.1.100
   15-methyl-3-oxo-hexa-decanoyl-ACP + H+ + NADPH <-> 15-methyl-3-hydroxy-hexa-decanoyl-ACP + NADP+  (cytoplasm)
   Genes: ERR2221297.contigs.RAST.CDS.3727 or ERR2221297.contigs.RAST.CDS.5337 or ERR2221297.contigs.RAST.CDS.3659 or ERR2221297.contigs.RAST.CDS.5258 or ERR2221297.contigs.RAST.CDS.2063 or ERR2221297.contigs.RAST.CDS.1778 or ERR2221297.contigs.RAST.CDS.2635 or ERR2221297.contigs.RAST.CDS.2404 or ERR2221297.contigs.RAST.CDS.3775 or ERR2221297.contigs.RAST.CDS.4869

39. 15-methyl-3-hydroxy-hexa-decanoyl-ACP hydro-lyase, EC 4.2.1.59
   15-methyl-3-hydroxy-hexa-decanoyl-ACP -> 15-methyl-trans-hexa-dec-2-enoyl-ACP + H2O  (cytoplasm)

40. 15-methyl-trans-hexa-dec-2-enoyl-ACPNAD+ oxidoreductase (A-specific), EC 1.3.1.9
   15-methyl-trans-hexa-dec-2-enoyl-ACP + H+ + NADH -> 15-methyl-hexa-decanoyl-ACP + NAD+  (cytoplasm)
   Genes: ERR2221297.contigs.RAST.CDS.1924

41. 12-methyl-tridecanoyl-ACPmalonyl-[acyl-carrier-protein] C-acyltransferase (decarboxylating), EC 2.3.1.41
   12-methyl-tridecanoyl-ACP + H+ + Malonyl-[acyl-carrier protein] -> 14-methyl-3-oxo-pentadecanoyl-ACP + acyl carrier protein + CO2  (cytoplasm)
   Genes: ERR2221297.contigs.RAST.CDS.2065 and (ERR2221297.contigs.RAST.CDS.2061 or ERR2221297.contigs.RAST.CDS.5634)

42. 14-methyl-3-oxo-pentadecanoyl-ACPNADP+ oxidoreductase, EC 1.1.1.100
   14-methyl-3-oxo-pentadecanoyl-ACP + H+ + NADPH <-> 14-methyl-3-hydroxy-pentadecanoyl-ACP + NADP+  (cytoplasm)
   Genes: ERR2221297.contigs.RAST.CDS.1778 or ERR2221297.contigs.RAST.CDS.3775 or ERR2221297.contigs.RAST.CDS.2404 or ERR2221297.contigs.RAST.CDS.2635 or ERR2221297.contigs.RAST.CDS.5337 or ERR2221297.contigs.RAST.CDS.3659 or ERR2221297.contigs.RAST.CDS.3727 or ERR2221297.contigs.RAST.CDS.2063 or ERR2221297.contigs.RAST.CDS.5258 or ERR2221297.contigs.RAST.CDS.4869

43. 2-methylpropionyl-ACPmalonyl-[acyl-carrier-protein] C-acyltransferase (decarboxylating), EC 2.3.1.41
   2-methylpropionyl-ACP,isobutyryl-ACP + H+ + Malonyl-[acyl-carrier protein] -> 4-methyl-3-oxo-pentanoyl-ACP + acyl carrier protein + CO2  (cytoplasm)
   Genes: (ERR2221297.contigs.RAST.CDS.5634 or ERR2221297.contigs.RAST.CDS.2061) and ERR2221297.contigs.RAST.CDS.2065

44. 4-methyl-3-oxo-pentanoyl-ACPNADP+ oxidoreductase, EC 1.1.1.100
   4-methyl-3-oxo-pentanoyl-ACP + H+ + NADPH <-> 4-methyl-3-hydroxy-pentanoyl-ACP + NADP+  (cytoplasm)
   Genes: ERR2221297.contigs.RAST.CDS.4869 or ERR2221297.contigs.RAST.CDS.5258 or ERR2221297.contigs.RAST.CDS.2063 or ERR2221297.contigs.RAST.CDS.3727 or ERR2221297.contigs.RAST.CDS.5337 or ERR2221297.contigs.RAST.CDS.3659 or ERR2221297.contigs.RAST.CDS.2404 or ERR2221297.contigs.RAST.CDS.2635 or ERR2221297.contigs.RAST.CDS.3775 or ERR2221297.contigs.RAST.CDS.1778

45. 3-methylbutanoyl-ACPmalonyl-[acyl-carrier-protein] C-acyltransferase (decarboxylating), EC 2.3.1.41
   3-methylbutanoyl-ACP,isovaleryl-ACP + H+ + Malonyl-[acyl-carrier protein] -> 5-methyl-3-oxo-hexanoyl-ACP + acyl carrier protein + CO2  (cytoplasm)
   Genes: ERR2221297.contigs.RAST.CDS.2065 and (ERR2221297.contigs.RAST.CDS.5634 or ERR2221297.contigs.RAST.CDS.2061)

46. 5-methyl-3-oxo-hexanoyl-ACPNADP+ oxidoreductase, EC 1.1.1.100
   5-methyl-3-oxo-hexanoyl-ACP + H+ + NADPH <-> 5-methyl-3-hydroxy-hexanoyl-ACP + NADP+  (cytoplasm)
   Genes: ERR2221297.contigs.RAST.CDS.4869 or ERR2221297.contigs.RAST.CDS.2063 or ERR2221297.contigs.RAST.CDS.5258 or ERR2221297.contigs.RAST.CDS.3659 or ERR2221297.contigs.RAST.CDS.5337 or ERR2221297.contigs.RAST.CDS.3727 or ERR2221297.contigs.RAST.CDS.3775 or ERR2221297.contigs.RAST.CDS.2404 or ERR2221297.contigs.RAST.CDS.2635 or ERR2221297.contigs.RAST.CDS.1778

47. 5-methyl-3-hydroxy-hexanoyl-ACP hydro-lyase, EC 4.2.1.59
   5-methyl-3-hydroxy-hexanoyl-ACP -> 5-methyl-trans-hex-2-enoyl-ACP + H2O  (cytoplasm)

48. 5-methyl-trans-hex-2-enoyl-ACPNAD+ oxidoreductase (A-specific), EC 1.3.1.9
   5-methyl-trans-hex-2-enoyl-ACP + H+ + NADH -> 5-methyl-hexanoyl-ACP + NAD+  (cytoplasm)
   Genes: ERR2221297.contigs.RAST.CDS.1924

49. 5-methyl-hexanoyl-ACPmalonyl-[acyl-carrier-protein] C-acyltransferase (decarboxylating), EC 2.3.1.41
   5-methyl-hexanoyl-ACP + H+ + Malonyl-[acyl-carrier protein] -> 7-methyl-3-oxo-octanoyl-ACP + acyl carrier protein + CO2  (cytoplasm)
   Genes: (ERR2221297.contigs.RAST.CDS.5634 or ERR2221297.contigs.RAST.CDS.2061) and ERR2221297.contigs.RAST.CDS.2065

50. 7-methyl-3-oxo-octanoyl-ACPNADP+ oxidoreductase, EC 1.1.1.100
   7-methyl-3-oxo-octanoyl-ACP + H+ + NADPH <-> 7-methyl-3-hydroxy-octanoyl-ACP + NADP+  (cytoplasm)
   Genes: ERR2221297.contigs.RAST.CDS.5258 or ERR2221297.contigs.RAST.CDS.2063 or ERR2221297.contigs.RAST.CDS.3727 or ERR2221297.contigs.RAST.CDS.5337 or ERR2221297.contigs.RAST.CDS.3659 or ERR2221297.contigs.RAST.CDS.2635 or ERR2221297.contigs.RAST.CDS.2404 or ERR2221297.contigs.RAST.CDS.3775 or ERR2221297.contigs.RAST.CDS.1778 or ERR2221297.contigs.RAST.CDS.4869

51. 7-methyl-3-hydroxy-octanoyl-ACP hydro-lyase, EC 4.2.1.59
   7-methyl-3-hydroxy-octanoyl-ACP -> 7-methyl-trans-oct-2-enoyl-ACP + H2O  (cytoplasm)

52. 7-methyl-trans-oct-2-enoyl-ACPNAD+ oxidoreductase (A-specific), EC 1.3.1.9
   7-methyl-trans-oct-2-enoyl-ACP + H+ + NADH -> 7-methyl-octanoyl-ACP + NAD+  (cytoplasm)
   Genes: ERR2221297.contigs.RAST.CDS.1924

53. 7-methyl-octanoyl-ACPmalonyl-[acyl-carrier-protein] C-acyltransferase (decarboxylating), EC 2.3.1.41
   7-methyl-octanoyl-ACP + H+ + Malonyl-[acyl-carrier protein] -> 9-methyl-3-oxo-decanoyl-ACP + acyl carrier protein + CO2  (cytoplasm)
   Genes: (ERR2221297.contigs.RAST.CDS.5634 or ERR2221297.contigs.RAST.CDS.2061) and ERR2221297.contigs.RAST.CDS.2065

54. 9-methyl-3-oxo-decanoyl-ACPNADP+ oxidoreductase, EC 1.1.1.100
   9-methyl-3-oxo-decanoyl-ACP + H+ + NADPH <-> 9-methyl-3-hydroxy-decanoyl-ACP + NADP+  (cytoplasm)
   Genes: ERR2221297.contigs.RAST.CDS.4869 or ERR2221297.contigs.RAST.CDS.1778 or ERR2221297.contigs.RAST.CDS.2635 or ERR2221297.contigs.RAST.CDS.2404 or ERR2221297.contigs.RAST.CDS.3775 or ERR2221297.contigs.RAST.CDS.3727 or ERR2221297.contigs.RAST.CDS.3659 or ERR2221297.contigs.RAST.CDS.5337 or ERR2221297.contigs.RAST.CDS.5258 or ERR2221297.contigs.RAST.CDS.2063

55. 9-methyl-3-hydroxy-decanoyl-ACP hydro-lyase, EC 4.2.1.59
   9-methyl-3-hydroxy-decanoyl-ACP -> 9-methyl-trans-dec-2-enoyl-ACP + H2O  (cytoplasm)

56. 9-methyl-trans-dec-2-enoyl-ACPNAD+ oxidoreductase (A-specific), EC 1.3.1.9
   9-methyl-trans-dec-2-enoyl-ACP + H+ + NADH -> 9-methyl-decanoyl-ACP + NAD+  (cytoplasm)
   Genes: ERR2221297.contigs.RAST.CDS.1924

57. 9-methyl-decanoyl-ACPmalonyl-[acyl-carrier-protein] C-acyltransferase (decarboxylating), EC 2.3.1.41
   9-methyl-decanoyl-ACP + H+ + Malonyl-[acyl-carrier protein] -> 11-methyl-3-oxo-dodecanoyl-ACP + acyl carrier protein + CO2  (cytoplasm)
   Genes: (ERR2221297.contigs.RAST.CDS.2061 or ERR2221297.contigs.RAST.CDS.5634) and ERR2221297.contigs.RAST.CDS.2065

58. 11-methyl-3-oxo-dodecanoyl-ACPNADP+ oxidoreductase, EC 1.1.1.100
   11-methyl-3-oxo-dodecanoyl-ACP + H+ + NADPH <-> 11-methyl-3-hydroxy-dodecanoyl-ACP + NADP+  (cytoplasm)
   Genes: ERR2221297.contigs.RAST.CDS.4869 or ERR2221297.contigs.RAST.CDS.1778 or ERR2221297.contigs.RAST.CDS.2635 or ERR2221297.contigs.RAST.CDS.2404 or ERR2221297.contigs.RAST.CDS.3775 or ERR2221297.contigs.RAST.CDS.3727 or ERR2221297.contigs.RAST.CDS.5337 or ERR2221297.contigs.RAST.CDS.3659 or ERR2221297.contigs.RAST.CDS.5258 or ERR2221297.contigs.RAST.CDS.2063